L-methionine biosynthesis via salvage pathway in Streptococcus oralis subsp. dentisani

Class: Amino-acid biosynthesis. Proteins placed by automatic annotation (unreviewed entries).

Sub-pathway: S-methyl-5-thio-alpha-D-ribose 1-phosphate from S-methyl-5'-thioadenosine (hydrolase route)
Step 1 of 2: adenosylhomocysteine nucleosidase (EC 3.2.2.9). Genes: CYK16_03265 (A0A2I1UED0)
  5'-deoxyadenosine + H2O = 5-deoxy-D-ribose + adenine [RHEA:29859]
